# Alzheimer disease - Moschus berezovskii (Chinese forest musk deer)
KEGG pathway mbez05010
Organism: Moschus berezovskii (Chinese forest musk deer) (Eukaryotes > Animals > Mammals > Artiodactyla)
Genes are placed on KEGG's reference pathway by orthology. The organism may not use every step.
Class: Human Diseases > Neurodegenerative disease

Alzheimer disease (AD) is a chronic disorder that slowly destroys neurons and causes serious cognitive disability. AD is associated with senile plaques and neurofibrillary tangles (NFTs). Amyloid-beta (Abeta), a major component of senile plaques, has various pathological effects on cell and organelle function. To date genetic studies have revealed four genes that may be linked to autosomal dominant or familial early onset AD (FAD). These four genes include: amyloid precursor protein (APP), presenilin 1 (PS1), presenilin 2 (PS2) and apolipoprotein E (ApoE). All mutations associated with APP and PS proteins can lead to an increase in the production of Abeta peptides, specfically the more amyloidogenic form, Abeta42. It was proposed that Abeta form Ca2+ permeable pores and bind to and modulate multiple synaptic proteins, including NMDAR, mGluR5 and VGCC, leading to the overfilling of neurons with calcium ions. Consequently, cellular Ca2+ disruptions will lead to neuronal apoptosis, autophagy deficits, mitochondrial abnormality, defective neurotransmission, impaired synaptic plasticity and neurodegeneration in AD. FAD-linked PS1 mutation downregulates the unfolded protein response and leads to vulnerability to ER stress.

Interactions and regulation (reference wiring, genes placed by orthology):
  Key: -> activation, -| inhibition, => induced expression, =| repressed expression, --- binding, -+- dissociation, ..> indirect effect, -/- lost interaction, ... state change.
  APP --- NAE1; APBB1
  APP -| GAPDH/129550004 [GAPDH]
  MAPT -| ND1 group (ND1, ND2, ND3, ND4, ND4L, ND5, ND6, NDUFV1, NDUFV2, NDUFV3, NDUFA2, NDUFA3, COXFA4L2, COXFA4, NDUFA5, NDUFA6, NDUFA7, NDUFA8, NDUFA9, NDUFA10, NDUFAB1, NDUFA11, NDUFA12, NDUFA13, NDUFB2, NDUFB3, NDUFB4, NDUFB6, NDUFB7, NDUFB8, NDUFB9, NDUFB10, NDUFB11, NDUFS1, NDUFS2, NDUFS3, NDUFS4, NDUFS5, NDUFS6, NDUFS7, NDUFS8, NDUFC1, NDUFC2, 129536909 [NDUFA4], 129557319 [NDUFA5], 129563161 [NDUFB8], 129563333 [NDUFB8], 129538417 [NDUFB8])
  Manganese(2+) -| SDHA group (SDHA, SDHB, SDHC, SDHD, 129551518 [SDHD])
  RTN3/RTN4 -| BACE1/BACE2
  Hg -| MME
  the complex of APOE + LPL -> LRP1
  Amyloid beta protein 40/Amyloid beta protein 42 -> PPID/129557628 [PPID]
  Amyloid beta protein 40/Amyloid beta protein 42 -| COX3 group (COX3, COX1, COX2, COX4I1, COX4I2, COX5A, COX5B, COX6A2, COX6A1, COX6B2, COX6B1, COX6C, COX7A1, COX7A2, COX7B, COX8C, 129539072 [COX5A], 129539783 [COX6B], 129537105 [COX7A]); HSD17B10
  PPID/129557628 [PPID] -> VDAC1 group (VDAC1, VDAC2, VDAC3, SLC25A31, SLC25A4, SLC25A6, SLC25A5, PPIF, 129560157 [VDAC3], 129562882 [VDAC3])
  CYCS/129536239 [CYC]/129538389 [CYC] -> CASP9
  CASP9 -> CASP3
  APAF1 -> CASP9
  Amyloid beta protein 40/Amyloid beta protein 42 -> FAS/TNFRSF1A; CHRM1 group (CHRM1, CHRM3, GRM5, 129563413 [CHRM5], 129562455 [CHRM5]); AGER; GRIN1 group (GRIN1, GRIN2A, GRIN2B, GRIN2C, GRIN2D); CACNA1C group (CACNA1C, CACNA1D, CACNA1F, CACNA1S); CHRNA7
  Amyloid beta protein 40/Amyloid beta protein 42 -> DKK1 group (DKK1, DKK4, DKK2, 129558446 [DKK1_2_4]) (indirect effect)
  CHRM1 group -> GNAQ
  GNAQ -> PLCB3 group (PLCB3, PLCB2, PLCB4, PLCB1)
  PLCB3 group -> D-myo-Inositol 1,4,5-trisphosphate
  D-myo-Inositol 1,4,5-trisphosphate -> ITPR1/ITPR2/ITPR3
  FAS/TNFRSF1A -> FADD
  FADD -> CASP8
  CASP8 -> BID; CASP3
  DKK1 group -| WNT1 group (WNT1, WNT2, WNT2B, WNT3, WNT3A, WNT4, WNT5B, WNT5A, WNT6, WNT7B, WNT7A, WNT8A, WNT8B, WNT9B, WNT9A, WNT10B, WNT10A, WNT11, WNT16)
  WNT1 group -> the complex of LRP6/LRP5 + FZD7 group (FZD7, FZD1, FZD2, FZD3, FZD4, FZD8, FZD5, FZD6, FZD10, FZD9)
  the complex of LRP6/LRP5 + FZD7 group -> DVL2/DVL1/DVL3
  DVL2/DVL1/DVL3 -| GSK3B
  GSK3B -> MAPT (phosphorylation)
  GSK3B -| CTNNB1/129561134 [CTNNB1] (phosphorylation)
  MAPT -| TUBA8 group (TUBA8, TUBAL3, 129536741 [TUBA], 129536760 [TUBA], 129536761 [TUBA], 129536762 [TUBA], 129537982 [TUBA], 129538092 [TUBA]); TUBB group (TUBB, TUBB6, TUBB2A, TUBB4A, TUBB4B, TUBB1, TUBB3, 129543045 [TUBB], 129543421 [TUBB], 129558972 [TUBB])
  AGER -> NOX1/CYBB/NOX4; HRAS/KRAS/NRAS
  HRAS/KRAS/NRAS -> ARAF/BRAF/RAF1
  ARAF/BRAF/RAF1 -> MAP2K1/MAP2K2 (phosphorylation)
  MAP2K1/MAP2K2 -> MAPK1/MAPK3 (phosphorylation)
  NOX1/CYBB/NOX4 -> Superoxide
  Superoxide -> RELA/NFKB1
  RELA/NFKB1 => NOS2; PTGS2; TNF; IL1A/IL1B; CSF1
  Calcium cation -> PPP3CC group (PPP3CC, PPP3CA, PPP3CB, PPP3R1); NOS1; CAPN1/CAPN2; CALML4 group (CALML4, CALML6, CALM2, CALM3, CALM1, 129563274 [CALM], 129563997 [CALM], 129564337 [CALM], 129550549 [CALM], 129551800 [CALM], 129554732 [CALM], 129555444 [CALM], 129562351 [CALM])
  Calcium cation -> MAPK1/MAPK3 (indirect effect)
  MAPK1/MAPK3 -> CASP3
  CALML4 group -> PPP3CC group
  PPP3CC group -> BAD (dephosphorylation)
  PPP3CC group -> GSK3B
  GSK3B -> ARAF/BRAF/RAF1; MAP2K1/MAP2K2 (phosphorylation)
  NOS1 -> Nitric oxide
  CAPN1/CAPN2 -> CDK5R1
  PSEN1/PSEN2 -> RYR3; ITPR1/ITPR2/ITPR3
  PSEN1/PSEN2 -| EIF2AK3; ERN1
  PSEN1/PSEN2 -| ATF6 (indirect effect)
  EIF2AK3 -> EIF2S1
  EIF2S1 -> ATF4/129540547 [ATF4]
  ATF4/129540547 [ATF4] => DDIT3
  ERN1 -> XBP1
  ERN1 --- TRAF2
  TRAF2 -> MAP3K5
  MAP3K5 -> MAP2K7 (phosphorylation)
  MAP2K7 -> MAPK9/MAPK10/MAPK8 (phosphorylation)
  ATF6 => XBP1; DDIT3
  Amyloid beta protein 40/Amyloid beta protein 42 -| the complex of PSMA6 group (PSMA6, PSMA2, PSMA4, PSMA8, PSMA7, PSMA5, PSMA1, PSMA3, PSMB6, PSMB7, PSMB3, PSMB2, PSMB5, PSMB1, PSMB4, 129562506 [PSMA3]) + PSMC2 group (PSMC2, PSMC1, PSMC4, PSMC6, PSMC3, PSMC5, PSMD2, PSMD1, PSMD3, PSMD9, PSMD12, PSMD11, PSMD6, PSMD7, PSMD13, PSMD14, PSMD8, ADRM1, 129549582 [PSMD4], 129548374 [PSMD4])
  Zinc cation -> GSK3B
  Amyloid beta protein 40/Amyloid beta protein 42 -> MAP3K5
  Fe2+ -> CDK5
  CDK5 -> GSK3B
  CDK5 -> MAPT (phosphorylation)
  CDK5R1 -> MAPT (phosphorylation)
  CASP3 -> MAPT
  CASP7 -> MAPT
  PSEN1 -> GSK3B
  GSK3B -| KIF5A group (KIF5A, KIF5B, KIF5C, KLC4, KLC1, KLC3, KLC2) (phosphorylation)
  [Protein]-N(epsilon)-(carboxymethyl)lysine/[Protein]-N(epsilon)-(carboxyethyl)lysine/[Protein]-pyrraline -> AGER
  AMBRA1 -> BECN2 group (BECN2, BECN1, 129550493 [BECN], 129552091 [BECN], 129540359 [BECN]) (phosphorylation)
  TNF -> TNFRSF1A
  INS -> INSR
  INSR -> IRS1 group (IRS1, IRS2, IRS4, 129545680 [IRS3]) (phosphorylation)
  IRS1 group -> PIK3CD group (PIK3CD, PIK3CB, PIK3R2, PIK3R1, PIK3R3)
  PIK3CD group -> Phosphatidylinositol-3,4,5-trisphosphate
  Phosphatidylinositol-3,4,5-trisphosphate -> AKT1/AKT3/AKT2
  EIF2AK2 -| IRS1 group (phosphorylation)
  MAPK9/MAPK10/MAPK8 -| IRS1 group (phosphorylation)
  CHUK/IKBKB/IKBKG -| IRS1 group (phosphorylation)
  MTOR -| the complex of ULK1/ULK2 + ATG13 + RB1CC1 + ATG101 (phosphorylation)
  the complex of BECN2 group + PIK3R4 + PIK3C3 + ATG14 + NRBF2 -> 1-Phosphatidyl-1D-myo-inositol 3-phosphate
  1-Phosphatidyl-1D-myo-inositol 3-phosphate -> WIPI1/WIPI2
  ATG2A/ATG2B --- WIPI1/WIPI2

Genes:
  ADAM10 (129563558): disintegrin and metalloproteinase domain-containing protein 10 isoform X1 [K06704; EC 3.4.24.81]
  ADAM17 (129539087): disintegrin and metalloproteinase domain-containing protein 17 [K06059; EC 3.4.24.86]
  APP (129553058): amyloid-beta precursor protein isoform X1 [K04520]
  NAE1 (129547038): NEDD8-activating enzyme E1 regulatory subunit [K04532]
  APBB1 (129554589): amyloid beta precursor protein binding family B member 1 [K04529]
  GAPDH (129535686): glyceraldehyde-3-phosphate dehydrogenase [K00134; EC 1.2.1.12]
  129550004: glyceraldehyde-3-phosphate dehydrogenase-like [K00134; EC 1.2.1.12]
  BACE1 (129554366): beta-secretase 1 [K04521; EC 3.4.23.46]
  BACE2 (129547972): beta-secretase 2 [K07747; EC 3.4.23.45]
  RTN3 (129548837): reticulon-3 [K20723]
  RTN4 (129539921): reticulon-4 [K20720]
  PSENEN (129546140): gamma-secretase subunit PEN-2 [K06170]
  PSEN1 (129562460): presenilin-1 isoform X1 [K04505; EC 3.4.23.-]
  PSEN2 (129551626): presenilin-2 isoform X1 [K04522; EC 3.4.23.-]
  NCSTN (129540516): nicastrin [K06171]
  APH1B (129563517): gamma-secretase subunit APH-1B [K06172]
  APH1A (129541309): gamma-secretase subunit APH-1A [K06172]
  IDE (129555541): insulin-degrading enzyme isoform X1 [K01408; EC 3.4.24.56]
  MME (129551925): neprilysin [K01389; EC 3.4.24.11]
  MAPT (129544523): microtubule-associated protein tau isoform X1 [K04380]
  ND1 (7872555): NADH dehydrogenase subunit 1 [K03878; EC 7.1.1.2]
  ND2 (7872543): NADH dehydrogenase subunit 2 [K03879; EC 7.1.1.2]
  ND3 (7872549): NADH dehydrogenase subunit 3 [K03880; EC 7.1.1.2]
  ND4 (7872551): NADH dehydrogenase subunit 4 [K03881; EC 7.1.1.2]
  ND4L (7872550): NADH dehydrogenase subunit 4L [K03882; EC 7.1.1.2]
  ND5 (7872552): NADH dehydrogenase subunit 5 [K03883; EC 7.1.1.2]
  ND6 (7872553): NADH dehydrogenase subunit 6 [K03884; EC 7.1.1.2]
  NDUFV1 (129548685): NADH dehydrogenase [ubiquinone] flavoprotein 1, mitochondrial [K03942; EC 7.1.1.2]
  NDUFV2 (129549785): NADH dehydrogenase [ubiquinone] flavoprotein 2, mitochondrial [K03943; EC 7.1.1.2]
  NDUFV3 (129548146): NADH dehydrogenase [ubiquinone] flavoprotein 3, mitochondrial isoform X1 [K03944]
  NDUFA2 (129559361): NADH dehydrogenase [ubiquinone] 1 alpha subcomplex subunit 2 [K03946]
  NDUFA3 (129546048): NADH dehydrogenase [ubiquinone] 1 alpha subcomplex subunit 3 isoform X1 [K03947]
  COXFA4L2 (129536721): NADH dehydrogenase [ubiquinone] 1 alpha subcomplex subunit 4-like 2 [K03948]
  129536909: cytochrome c oxidase subunit NDUFA4-like [K03948]
  COXFA4 (129552258): cytochrome c oxidase subunit NDUFA4 [K03948]
  129557319: NADH dehydrogenase [ubiquinone] 1 alpha subcomplex subunit 5-like [K03949]
  NDUFA5 (129552607): NADH dehydrogenase [ubiquinone] 1 alpha subcomplex subunit 5 [K03949]
  NDUFA6 (129536257): NADH dehydrogenase [ubiquinone] 1 alpha subcomplex subunit 6 [K03950]
  NDUFA7 (129558629): NADH dehydrogenase [ubiquinone] 1 alpha subcomplex subunit 7 [K03951]
  NDUFA8 (129539677): NADH dehydrogenase [ubiquinone] 1 alpha subcomplex subunit 8 [K03952]
  NDUFA9 (129536388): NADH dehydrogenase [ubiquinone] 1 alpha subcomplex subunit 9, mitochondrial isoform X1 [K03953]
  NDUFA10 (129540843): NADH dehydrogenase [ubiquinone] 1 alpha subcomplex subunit 10, mitochondrial [K03954]
  NDUFAB1 (129545460): acyl carrier protein, mitochondrial [K03955]
  NDUFA11 (129559417): NADH dehydrogenase [ubiquinone] 1 alpha subcomplex subunit 11 [K03956]
  NDUFA12 (129536626): NADH dehydrogenase [ubiquinone] 1 alpha subcomplex subunit 12 [K11352]
  NDUFA13 (129559529): NADH dehydrogenase [ubiquinone] 1 alpha subcomplex subunit 13 [K11353]
  NDUFB2 (129552713): NADH dehydrogenase [ubiquinone] 1 beta subcomplex subunit 2, mitochondrial [K03958]
  NDUFB3 (129538372): NADH dehydrogenase [ubiquinone] 1 beta subcomplex subunit 3 [K03959]
  NDUFB4 (129562206): NADH dehydrogenase [ubiquinone] 1 beta subcomplex subunit 4 [K03960]
  NDUFB6 (129557517): NADH dehydrogenase [ubiquinone] 1 beta subcomplex subunit 6 [K03962]
  NDUFB7 (129558310): NADH dehydrogenase [ubiquinone] 1 beta subcomplex subunit 7 [K03963]
  129563161: NADH dehydrogenase [ubiquinone] 1 beta subcomplex subunit 8, mitochondrial-like [K03964]
  129563333: NADH dehydrogenase [ubiquinone] 1 beta subcomplex subunit 8, mitochondrial-like [K03964]
  129538417: NADH dehydrogenase [ubiquinone] 1 beta subcomplex subunit 8, mitochondrial-like [K03964]
  NDUFB8 (129555441): NADH dehydrogenase [ubiquinone] 1 beta subcomplex subunit 8, mitochondrial [K03964]
  NDUFB9 (129539436): LOW QUALITY PROTEIN: NADH dehydrogenase [ubiquinone] 1 beta subcomplex subunit 9 [K03965]
  NDUFB10 (129545250): NADH dehydrogenase [ubiquinone] 1 beta subcomplex subunit 10 [K03966]
  NDUFB11 (129564391): NADH dehydrogenase [ubiquinone] 1 beta subcomplex subunit 11, mitochondrial [K11351]
  NDUFS1 (129537781): NADH-ubiquinone oxidoreductase 75 kDa subunit, mitochondrial [K03934; EC 7.1.1.2]
  NDUFS2 (129541195): NADH dehydrogenase [ubiquinone] iron-sulfur protein 2, mitochondrial [K03935; EC 7.1.1.2]
  NDUFS3 (129554830): NADH dehydrogenase [ubiquinone] iron-sulfur protein 3, mitochondrial [K03936; EC 7.1.1.2]
  NDUFS4 (129553266): NADH dehydrogenase [ubiquinone] iron-sulfur protein 4, mitochondrial [K03937]
  NDUFS5 (129541431): NADH dehydrogenase [ubiquinone] iron-sulfur protein 5 [K03938]
  NDUFS6 (129553392): NADH dehydrogenase [ubiquinone] iron-sulfur protein 6, mitochondrial [K03939]
  NDUFS7 (129558789): NADH dehydrogenase [ubiquinone] iron-sulfur protein 7, mitochondrial isoform X1 [K03940; EC 7.1.1.2]
  NDUFS8 (129548680): NADH dehydrogenase [ubiquinone] iron-sulfur protein 8, mitochondrial isoform X1 [K03941; EC 7.1.1.2]
  NDUFC1 (129542435): NADH dehydrogenase [ubiquinone] 1 subunit C1, mitochondrial [K03967]
  NDUFC2 (129549039): NADH dehydrogenase [ubiquinone] 1 subunit C2 [K03968]
  SDHA (129553417): succinate dehydrogenase [ubiquinone] flavoprotein subunit, mitochondrial [K00234; EC 1.3.5.1]
  SDHB (129537568): succinate dehydrogenase [ubiquinone] iron-sulfur subunit, mitochondrial [K00235; EC 1.3.5.1]
  SDHC (129540820): succinate dehydrogenase cytochrome b560 subunit, mitochondrial [K00236]
  129551518: succinate dehydrogenase [ubiquinone] cytochrome b small subunit, mitochondrial-like [K00237]
  SDHD (129554330): succinate dehydrogenase [ubiquinone] cytochrome b small subunit, mitochondrial [K00237]
  UQCRFS1 (129547289): cytochrome b-c1 complex subunit Rieske, mitochondrial [K00411; EC 7.1.1.8]
  CYTB (7872554): cytochrome b [K00412]
  CYC1 (129560239): cytochrome c1, heme protein, mitochondrial [K00413]
  UQCRC1 (129547809): cytochrome b-c1 complex subunit 1, mitochondrial [K00414]
  UQCRC2 (129545439): cytochrome b-c1 complex subunit 2, mitochondrial [K00415]
  UQCRH (129541300): cytochrome b-c1 complex subunit 6, mitochondrial [K00416]
  129538687: cytochrome b-c1 complex subunit 7-like [K00417]
  UQCRB (129559837): cytochrome b-c1 complex subunit 7 [K00417]
  129538008: cytochrome b-c1 complex subunit 8-like [K00418]
  UQCRQ (129559505): cytochrome b-c1 complex subunit 8 [K00418]
  COX3 (7872548): cytochrome c oxidase subunit III [K02262]
  COX1 (7872544): cytochrome c oxidase subunit I [K02256; EC 7.1.1.9]
  COX2 (7872545): cytochrome c oxidase subunit II [K02261]
  COX4I1 (129547198): cytochrome c oxidase subunit 4 isoform 1, mitochondrial [K02263]
  COX4I2 (129562077): cytochrome c oxidase subunit 4 isoform 2, mitochondrial [K02263]
  COX5A (129550450): cytochrome c oxidase subunit 5A, mitochondrial [K02264]
  129539072: cytochrome c oxidase subunit 5A, mitochondrial-like [K02264]
  COX5B (129539786): cytochrome c oxidase subunit 5B, mitochondrial [K02265]
  COX6A2 (129545568): cytochrome c oxidase subunit 6A2, mitochondrial [K02266]
  COX6A1 (129542288): cytochrome c oxidase subunit 6A1, mitochondrial [K02266]
  COX6B2 (129546050): cytochrome c oxidase subunit 6B2 [K02267]
  COX6B1 (129546145): cytochrome c oxidase subunit 6B1 [K02267]
  129539783: cytochrome c oxidase subunit 6B1-like [K02267]
  COX6C (129559906): cytochrome c oxidase subunit 6C [K02268]
  129537105: cytochrome c oxidase subunit 7A-related protein, mitochondrial [K02270]
  COX7A1 (129546136): cytochrome c oxidase subunit 7A1, mitochondrial [K02270]
  COX7A2 (129560985): cytochrome c oxidase subunit 7A2, mitochondrial [K02270]
  COX7B (129534867): cytochrome c oxidase subunit 7B, mitochondrial [K02271]
  COX8C (129550158): cytochrome c oxidase subunit 8C, mitochondrial [K02273]
  ATP5F1A (129549821): ATP synthase subunit alpha, mitochondrial [K02132]
  ATP5F1B (129535664): ATP synthase subunit beta, mitochondrial [K02133; EC 7.1.2.2]
  129549267: LOW QUALITY PROTEIN: ATP synthase subunit beta, mitochondrial-like [K02133; EC 7.1.2.2]
  ATP5F1C (129556910): ATP synthase subunit gamma, mitochondrial isoform X1 [K02136]
  ATP5F1D (129558473): ATP synthase subunit delta, mitochondrial [K02134]
  ATP6 (7872547): ATP synthase F0 subunit 6 [K02126]
  129536251: LOW QUALITY PROTEIN: ATP synthase F(0) complex subunit B1, mitochondrial-like [K02127]
  ATP5PB (129541042): ATP synthase F(0) complex subunit B1, mitochondrial [K02127]
  ATP5MC2 (129536222): ATP synthase F(0) complex subunit C2, mitochondrial [K02128]
  ATP5MC1 (129544287): ATP synthase F(0) complex subunit C1, mitochondrial [K02128]
  ATP5MC3 (129538226): ATP synthase F(0) complex subunit C3, mitochondrial [K02128]
  ATP5PD (129544741): ATP synthase subunit d, mitochondrial [K02138]
  129545120: ATP synthase subunit d, mitochondrial-like [K02138]
  129548151: ATP synthase subunit d, mitochondrial-like [K02138]
  ATP5PO (129552488): ATP synthase subunit O, mitochondrial [K02137]
  ATP8 (7872546): ATP synthase F0 subunit 8 [K02125]
  HSD17B10 (129564227): 3-hydroxyacyl-CoA dehydrogenase type-2 [K08683; EC 1.1.1.35, 1.1.1.178]
  129557628: peptidyl-prolyl cis-trans isomerase D-like [K05864; EC 5.2.1.8]
  PPID (129542227): peptidyl-prolyl cis-trans isomerase D [K05864; EC 5.2.1.8]
  VDAC1 (129558217): voltage-dependent anion-selective channel protein 1 [K05862]
  VDAC2 (129555687): voltage-dependent anion-selective channel protein 2 [K15040]
  VDAC3 (129549434): voltage-dependent anion-selective channel protein 3 [K15041]
  129560157: voltage-dependent anion channel protein 3 [K15041]
  129562882: voltage-dependent anion channel protein 3 [K15041]
  SLC25A31 (129542617): ADP/ATP translocase 4 [K05863]
  SLC25A4 (129549309): ADP/ATP translocase 1 [K05863]
  SLC25A6 (129564629): ADP/ATP translocase 3 [K05863]
  SLC25A5 (129535024): ADP/ATP translocase 2 [K05863]
  PPIF (129555671): peptidyl-prolyl cis-trans isomerase F, mitochondrial [K09565; EC 5.2.1.8]
  LPL (129556869): lipoprotein lipase [K01059; EC 3.1.1.34]
  APOE (129546697): apolipoprotein E [K04524]
  LRP1 (129536418): prolow-density lipoprotein receptor-related protein 1 isoform X1 [K04550]
  FAS (129555563): tumor necrosis factor receptor superfamily member 6 [K04390]
  TNFRSF1A (129535684): tumor necrosis factor receptor superfamily member 1A [K03158]
  FADD (129548659): FAS-associated death domain protein [K02373]
  CASP8 (129538041): caspase-8 [K04398; EC 3.4.22.61]
  BID (129537261): BH3-interacting domain death agonist isoform X1 [K04726]
  CALML4 (129562982): LOW QUALITY PROTEIN: calmodulin-like protein 4 [K02183]
  129563274: calmodulin-1-like [K02183]
  129563997: calmodulin-like [K02183]
  129564337: calmodulin-1-like [K02183]
  129550549: calmodulin-1-like [K02183]
  CALML6 (129550970): LOW QUALITY PROTEIN: calmodulin-like protein 6 [K02183]
  129551800: calmodulin-1-like [K02183]
  CALM2 (129539293): calmodulin-2 isoform X1 [K02183]
  CALM3 (129546635): calmodulin-3 [K02183]
  129554732: uncharacterized protein LOC129554732 [K02183]
  129555444: calmodulin-like [K02183]
  129562351: calmodulin-1-like [K02183]
  CALM1 (129562550): calmodulin-1 isoform X1 [K02183]
  PPP3CC (129556888): serine/threonine-protein phosphatase 2B catalytic subunit gamma isoform isoform X1 [K04348; EC 3.1.3.16]
  PPP3CA (129562133): protein phosphatase 3 catalytic subunit alpha isoform X1 [K04348; EC 3.1.3.16]
  PPP3CB (129555711): serine/threonine-protein phosphatase 2B catalytic subunit beta isoform isoform X1 [K04348; EC 3.1.3.16]
  PPP3R1 (129539040): calcineurin subunit B type 1 [K06268]
  BAD (129548816): bcl2-associated agonist of cell death [K02158]
  129536239: cytochrome c [K08738]
  129538389: cytochrome c [K08738]
  CYCS (129552526): cytochrome c [K08738]
  APAF1 (129535887): apoptotic protease-activating factor 1 isoform X1 [K02084]
  CASP9 (129551377): caspase-9 [K04399; EC 3.4.22.62]
  CASP3 (129549305): caspase-3 [K02187; EC 3.4.22.56]
  CHRM1 (129548449): muscarinic acetylcholine receptor M1 [K04129]
  CHRM3 (129555841): muscarinic acetylcholine receptor M3 isoform X1 [K04131]
  129563413: muscarinic acetylcholine receptor M5 [K04133]
  129562455: muscarinic acetylcholine receptor M5 [K04133]
  GRM5 (129549079): metabotropic glutamate receptor 5 [K04604]
  GNAQ (129556766): guanine nucleotide-binding protein G(q) subunit alpha [K04634]
  PLCB3 (129548814): 1-phosphatidylinositol 4,5-bisphosphate phosphodiesterase beta-3 isoform X1 [K05858; EC 3.1.4.11]
  PLCB2 (129563187): 1-phosphatidylinositol 4,5-bisphosphate phosphodiesterase beta-2 isoform X1 [K05858; EC 3.1.4.11]
  PLCB4 (129556526): 1-phosphatidylinositol 4,5-bisphosphate phosphodiesterase beta-4 isoform X1 [K05858; EC 3.1.4.11]
  PLCB1 (129556560): 1-phosphatidylinositol 4,5-bisphosphate phosphodiesterase beta-1 isoform X1 [K05858; EC 3.1.4.11]
  GRIN1 (129539066): glutamate receptor ionotropic, NMDA 1 [K05208]
  GRIN2A (129545368): glutamate receptor ionotropic, NMDA 2A [K05209]
  GRIN2B (129536255): glutamate receptor ionotropic, NMDA 2B [K05210]
  GRIN2C (129538079): glutamate receptor ionotropic, NMDA 2C isoform X1 [K05211]
  GRIN2D (129546598): glutamate receptor ionotropic, NMDA 2D [K05212]
  CACNA1C (129535727): voltage-dependent L-type calcium channel subunit alpha-1C [K04850]
  CACNA1D (129547932): voltage-dependent L-type calcium channel subunit alpha-1D isoform X1 [K04851]
  CACNA1F (129564275): voltage-dependent L-type calcium channel subunit alpha-1F [K04853]
  CACNA1S (129551192): voltage-dependent L-type calcium channel subunit alpha-1S [K04857]
  CHRNA7 (129550392): neuronal acetylcholine receptor subunit alpha-7 [K04809]
  MCU (129555725): calcium uniporter protein, mitochondrial isoform X1 [K20858]
  MAPK1 (129542485): mitogen-activated protein kinase 1 [K04371; EC 2.7.11.24]
  MAPK3 (129545501): mitogen-activated protein kinase 3 [K04371; EC 2.7.11.24]
  RYR3 (129562454): ryanodine receptor 3 isoform X1 [K04963]
  ITPR1 (129548039): inositol 1,4,5-trisphosphate receptor type 1 [K04958]
  ITPR2 (129536224): inositol 1,4,5-trisphosphate receptor type 2 isoform X1 [K04959]
  ITPR3 (129543844): inositol 1,4,5-trisphosphate receptor type 3 isoform X1 [K04960]
  ATP2A2 (129542629): sarcoplasmic/endoplasmic reticulum calcium ATPase 2 isoform X1 [K05853; EC 7.2.2.10]
  ATP2A1 (129545483): sarcoplasmic/endoplasmic reticulum calcium ATPase 1 [K05853; EC 7.2.2.10]
  ATP2A3 (129541748): sarcoplasmic/endoplasmic reticulum calcium ATPase 3 isoform X1 [K05853; EC 7.2.2.10]
  ATF6 (129540459): cyclic AMP-dependent transcription factor ATF-6 alpha [K09054]
  XBP1 (129542397): LOW QUALITY PROTEIN: X-box-binding protein 1 [K09027]
  DDIT3 (129537221): DNA damage-inducible transcript 3 protein [K04452]
  ERN1 (129544549): serine/threonine-protein kinase/endoribonuclease IRE1 [K08852; EC 2.7.11.1, 3.1.26.-]
  EIF2AK3 (129539222): eukaryotic translation initiation factor 2-alpha kinase 3 isoform X1 [K08860; EC 2.7.11.1]
  TRAF2 (129539173): TNF receptor-associated factor 2 isoform X1 [K03173; EC 2.3.2.27]
  MAP3K5 (129560696): mitogen-activated protein kinase kinase kinase 5 [K04426; EC 2.7.11.25]
  MAP2K7 (129558655): dual specificity mitogen-activated protein kinase kinase 7 isoform X1 [K04431; EC 2.7.12.2]
  MAPK9 (129559467): mitogen-activated protein kinase 9 isoform X1 [K04440; EC 2.7.11.24]
  MAPK10 (129561625): mitogen-activated protein kinase 10 [K04440; EC 2.7.11.24]
  MAPK8 (129555633): mitogen-activated protein kinase 8 isoform X1 [K04440; EC 2.7.11.24]
  EIF2S1 (129562722): eukaryotic translation initiation factor 2 subunit 1 isoform X1 [K03237]
  ATF4 (129536687): cyclic AMP-dependent transcription factor ATF-4 [K04374]
  129540547: LOW QUALITY PROTEIN: cyclic AMP-dependent transcription factor ATF-4-like [K04374]
  PSMA6 (129550517): proteasome subunit alpha type-6 [K02730; EC 3.4.25.1]
  PSMA2 (129552575): proteasome subunit alpha type-2 [K02726; EC 3.4.25.1]
  PSMA4 (129550408): proteasome subunit alpha type-4 [K02728; EC 3.4.25.1]
  PSMA8 (129549718): proteasome subunit alpha-type 8 [K02731; EC 3.4.25.1]
  PSMA7 (129561363): proteasome subunit alpha type-7 [K02731; EC 3.4.25.1]
  PSMA5 (129541114): proteasome subunit alpha type-5 [K02729; EC 3.4.25.1]
  PSMA1 (129554486): proteasome subunit alpha type-1 [K02725; EC 3.4.25.1]
  PSMA3 (129562420): proteasome subunit alpha type-3 isoform X1 [K02727; EC 3.4.25.1]
  129562506: proteasome subunit alpha type-3-like [K02727; EC 3.4.25.1]
  PSMB6 (129537072): proteasome subunit beta type-6 [K02738; EC 3.4.25.1]
  PSMB7 (129539899): proteasome subunit beta type-7 [K02739; EC 3.4.25.1]
  PSMB3 (129544336): proteasome subunit beta type-3 [K02735; EC 3.4.25.1]
  PSMB2 (129540914): proteasome subunit beta type-2 [K02734; EC 3.4.25.1]
  PSMB5 (129562452): proteasome subunit beta type-5 [K02737; EC 3.4.25.1]
  PSMB1 (129560868): proteasome subunit beta type-1 [K02732; EC 3.4.25.1]
  PSMB4 (129540647): proteasome subunit beta type-4 [K02736; EC 3.4.25.1]
  PSMC2 (129552369): 26S proteasome regulatory subunit 7 [K03061]
  PSMC1 (129562511): 26S proteasome regulatory subunit 4 [K03062]
  PSMC4 (129546821): 26S proteasome regulatory subunit 6B [K03063]
  PSMC6 (129562650): 26S proteasome regulatory subunit 10B [K03064]
  PSMC3 (129554823): 26S proteasome regulatory subunit 6A [K03065]
  PSMC5 (129544542): 26S proteasome regulatory subunit 8 isoform X1 [K03066]
  PSMD2 (129545229): 26S proteasome non-ATPase regulatory subunit 2 [K03028]
  PSMD1 (129538585): 26S proteasome non-ATPase regulatory subunit 1 [K03032]
  PSMD3 (129544367): 26S proteasome non-ATPase regulatory subunit 3 [K03033]
  PSMD9 (129542628): 26S proteasome non-ATPase regulatory subunit 9 [K06693]
  PSMD12 (129544562): 26S proteasome non-ATPase regulatory subunit 12 [K03035]
  PSMD11 (129540095): 26S proteasome non-ATPase regulatory subunit 11 [K03036]
  PSMD6 (129547987): 26S proteasome non-ATPase regulatory subunit 6 [K03037]
  PSMD7 (129546950): 26S proteasome non-ATPase regulatory subunit 7 [K03038]
  PSMD13 (129548583): 26S proteasome non-ATPase regulatory subunit 13 [K03039]
  129549582: 26S proteasome regulatory subunit N10 [K03029]
  129548374: 26S proteasome regulatory subunit N10 [K03029]
  PSMD14 (129537555): 26S proteasome non-ATPase regulatory subunit 14 [K03030]
  PSMD8 (129546868): 26S proteasome non-ATPase regulatory subunit 8 [K03031]
  ADRM1 (129561284): proteasomal ubiquitin receptor ADRM1 isoform X1 [K06691]
  NOS1 (129542907): nitric oxide synthase, brain isoform X1 [K13240; EC 1.14.13.39]
  CAPN1 (129548783): calpain-1 catalytic subunit isoform X1 [K01367; EC 3.4.22.52]
  CAPN2 (129551654): calpain-2 catalytic subunit [K03853; EC 3.4.22.53]
  CDK5R1 (129540088): cyclin-dependent kinase 5 activator 1 [K11716]
  SLC39A2 (129563130): zinc transporter ZIP2 isoform X1 [K14709]
  SLC39A3 (129559259): zinc transporter ZIP3 isoform X1 [K14709]
  SLC39A1 (129540566): zinc transporter ZIP1 [K14709]
  SLC39A4 (129560204): zinc transporter ZIP4 [K14710]
  SLC39A5 (129535906): zinc transporter ZIP5 isoform X1 [K14711]
  SLC39A6 (129549621): zinc transporter ZIP6 [K14712]
  SLC39A7 (129543408): zinc transporter SLC39A7 [K14713]
  SLC39A8 (129561519): metal cation symporter ZIP8 isoform X1 [K14714]
  SLC39A9 (129562772): zinc transporter ZIP9 [K14715]
  SLC39A10 (129537604): zinc transporter ZIP10 [K14716]
  SLC39A11 (129544767): zinc transporter ZIP11 isoform X1 [K14717]
  SLC39A12 (129558394): zinc transporter ZIP12 [K14718]
  SLC39A13 (129554822): LOW QUALITY PROTEIN: zinc transporter ZIP13 [K14719]
  SLC39A14 (129556886): metal cation symporter ZIP14 isoform X1 [K14720]
  129535617: natural resistance-associated macrophage protein 2-like [K21398]
  129535619: natural resistance-associated macrophage protein 2-like isoform X1 [K21398]
  129537284: natural resistance-associated macrophage protein 2 isoform X1 [K21398]
  CDK5 (129552787): cyclin-dependent kinase 5 isoform X1 [K02090; EC 2.7.11.22]
  GSK3B (129561928): glycogen synthase kinase-3 beta isoform X1 [K03083; EC 2.7.11.26]
  CASP7 (129555337): caspase-7 [K04397; EC 3.4.22.60]
  DKK1 (129555987): dickkopf-related protein 1 [K02165]
  DKK4 (129549242): dickkopf-related protein 4 [K02165]
  129558446: dickkopf 1/2/4 [K02165]
  DKK2 (129561544): dickkopf-related protein 2 [K02165]
  WNT1 (129537207): proto-oncogene Wnt-1 [K03209]
  WNT2 (129552418): protein Wnt-2 [K00182]
  WNT2B (129540551): protein Wnt-2b [K00182]
  WNT3 (129544517): proto-oncogene Wnt-3 isoform X1 [K00312]
  WNT3A (129559369): protein Wnt-3a [K00312]
  WNT4 (129537869): protein Wnt-4 [K00408]
  WNT5B (129536617): protein Wnt-5b [K00444]
  WNT5A (129547940): protein Wnt-5a isoform X1 [K00444]
  WNT6 (129538448): protein Wnt-6 [K00445]
  WNT7B (129535866): protein Wnt-7b isoform X1 [K00572]
  WNT7A (129547565): protein Wnt-7a isoform X1 [K00572]
  WNT8A (129559474): protein Wnt-8a [K00714]
  WNT8B (129555445): protein Wnt-8b [K00714]
  WNT9B (129544516): protein Wnt-9b [K01064]
  WNT9A (129559078): protein Wnt-9a [K01064]
  WNT10B (129536576): protein Wnt-10b [K01357]
  WNT10A (129538439): protein Wnt-10a [K01357]
  WNT11 (129554693): protein Wnt-11 [K01384]
  WNT16 (129552596): protein Wnt-16 [K01558]
  FZD7 (129538169): frizzled-7 [K02432]
  FZD1 (129552206): frizzled-1 [K02432]
  FZD2 (129537813): frizzled-2 [K02235]
  FZD3 (129557498): frizzled-3 [K02329]
  FZD4 (129549073): frizzled-4 [K02354]
  FZD8 (129557900): frizzled-8 [K02375]
  FZD5 (129537548): frizzled-5 [K02375]
  FZD6 (129560137): frizzled-6 [K02376]
  FZD10 (129542780): frizzled-10 [K02842]
  FZD9 (129545133): frizzled-9 [K02842]
  LRP6 (129537032): low-density lipoprotein receptor-related protein 6 isoform X1 [K03068]
  LRP5 (129548675): low-density lipoprotein receptor-related protein 5 isoform X1 [K03068]
  CSNK1E (129535874): casein kinase I isoform X1 [K08960; EC 2.7.11.1]
  DVL2 (129542604): segment polarity protein dishevelled homolog DVL-2 isoform X1 [K02353]
  DVL1 (129551414): segment polarity protein dishevelled homolog DVL-1 isoform X1 [K02353]
  DVL3 (129545265): segment polarity protein dishevelled homolog DVL-3 [K02353]
  FRAT1 (129555496): proto-oncogene FRAT1 [K03069]
  129559989: frequently rearranged in advanced T-cell lymphomas 2 [K03096]
  FRAT2 (129555495): GSK-3-binding protein FRAT2 [K03096]
  CSNK2A2 (129547060): casein kinase II subunit alpha' [K03097; EC 2.7.11.1]
  CSNK2A1 (129561950): casein kinase II subunit alpha [K03097; EC 2.7.11.1]
  CSNK2B (129543628): casein kinase II subunit beta [K03115]
  AXIN1 (129545182): axin-1 isoform X1 [K02157]
  AXIN2 (129544790): axin-2 isoform X1 [K04385]
  APC (129563180): adenomatous polyposis coli protein isoform X1 [K02085]
  APC2 (129559054): adenomatous polyposis coli protein 2 isoform X1 [K02085]
  129561134: catenin beta 1 [K02105]
  CTNNB1 (129548107): catenin beta-1 [K02105]
  129563966: casein kinase I-like [K08957; EC 2.7.11.1]
  129564367: casein kinase I-like [K08957; EC 2.7.11.1]
  CSNK1A1 (129559546): casein kinase I isoform X1 [K08957; EC 2.7.11.1]
  129535164: LOW QUALITY PROTEIN: casein kinase I-like [K08957; EC 2.7.11.1]
  129535165: casein kinase I-like [K08957; EC 2.7.11.1]
  KIF5A (129535944): kinesin heavy chain [K10396; EC 5.6.1.3]
  KIF5B (129558468): kinesin-1 heavy chain isoform X1 [K10396; EC 5.6.1.3]
  KIF5C (129538351): kinesin heavy chain [K10396; EC 5.6.1.3]
  KLC4 (129543512): kinesin light chain 4 [K10407]
  KLC1 (129550693): kinesin light chain 1 isoform X1 [K10407]
  KLC3 (129546675): kinesin light chain 3 [K10407]
  KLC2 (129548736): kinesin light chain 2 isoform X1 [K10407]
  TUBA8 (129536409): tubulin alpha-8 chain [K07374]
  129536741: LOW QUALITY PROTEIN: tubulin alpha-1B chain-like [K07374]
  129536760: tubulin alpha-1A chain isoform X1 [K07374]
  129536761: tubulin alpha-1C chain isoform X1 [K07374]
  129536762: tubulin alpha-1C chain-like isoform X1 [K07374]
  129537982: tubulin alpha-4A chain [K07374]
  129538092: tubulin alpha-1D chain isoform X1 [K07374]
  TUBAL3 (129554739): tubulin alpha chain-like 3 [K07374]
  129543045: tubulin beta-4B chain-like [K07375]
  TUBB (129543147): tubulin beta chain [K07375]
  129543421: tubulin beta-2B chain [K07375]
  TUBB6 (129549800): tubulin beta-6 chain [K07375]
  TUBB2A (129543715): tubulin beta-2A chain [K07375]
  129558972: tubulin beta chain-like [K07375]
  TUBB4A (129559232): tubulin beta-4A chain [K07375]
  TUBB4B (129539645): tubulin beta-4B chain [K07375]
  TUBB1 (129561483): tubulin beta-1 chain [K07375]
  TUBB3 (129547355): uncharacterized protein LOC129547355 [K07375]
  AGER (129543130): advanced glycosylation end product-specific receptor isoform X1 [K19722]
  HRAS (129548597): GTPase HRas isoform X1 [K02833]
  KRAS (129537164): GTPase KRas isoform X1 [K07827]
  NRAS (129541808): GTPase NRas [K07828]
  ARAF (129564326): serine/threonine-protein kinase A-Raf isoform X1 [K08845; EC 2.7.11.1]
  BRAF (129552712): serine/threonine-protein kinase B-raf isoform X1 [K04365; EC 2.7.11.1]
  RAF1 (129547721): RAF proto-oncogene serine/threonine-protein kinase isoform X1 [K04366; EC 2.7.11.1]
  MAP2K1 (129562372): dual specificity mitogen-activated protein kinase kinase 1 isoform X1 [K04368; EC 2.7.12.2]
  MAP2K2 (129558523): dual specificity mitogen-activated protein kinase kinase 2 [K04369; EC 2.7.12.2]
  NOX1 (129564165): LOW QUALITY PROTEIN: NADPH oxidase 1 [K08008]
  CYBB (129564517): cytochrome b-245 heavy chain [K21421; EC 1.-.-.-]
  NOX4 (129549082): NADPH oxidase 4 isoform X1 [K21423; EC 1.6.3.-]
  RELA (129548767): transcription factor p65 [K04735]
  NFKB1 (129562101): nuclear factor NF-kappa-B p105 subunit isoform X1 [K02580]
  NOS2 (129540556): nitric oxide synthase, inducible isoform X1 [K13241; EC 1.14.13.39]
  PTGS2 (129551280): prostaglandin G/H synthase 2 [K11987; EC 1.14.99.1]
  TNF (129543262): tumor necrosis factor isoform X1 [K03156]
  IL1A (129539790): interleukin-1 alpha [K04383]
  IL1B (129539906): interleukin-1 beta [K04519]
  CSF1 (129541681): macrophage colony-stimulating factor 1 isoform X1 [K05453]
  SNCA (129562012): alpha-synuclein [K04528]
  EIF2AK2 (129539119): interferon-induced, double-stranded RNA-activated protein kinase isoform X1 [K16195; EC 2.7.11.1]
  CHUK (129555451): inhibitor of nuclear factor kappa-B kinase subunit alpha isoform X1 [K04467; EC 2.7.11.10]
  IKBKB (129549430): inhibitor of nuclear factor kappa-B kinase subunit beta [K07209; EC 2.7.11.10]
  IKBKG (129564146): NF-kappa-B essential modulator isoform X1 [K07210]
  INS (129548407): insulin [K04526]
  INSR (129558099): insulin receptor isoform X1 [K04527; EC 2.7.10.1]
  IRS1 (129537506): insulin receptor substrate 1 [K16172]
  IRS2 (129556507): insulin receptor substrate 2 isoform X1 [K07187]
  129545680: insulin receptor substrate 3 [K17445]
  IRS4 (129564117): LOW QUALITY PROTEIN: insulin receptor substrate 4 [K17446]
  PIK3R2 (129559156): phosphatidylinositol 3-kinase regulatory subunit beta [K02649]
  PIK3R1 (129553207): phosphatidylinositol 3-kinase regulatory subunit alpha [K02649]
  PIK3R3 (129540801): phosphatidylinositol 3-kinase regulatory subunit gamma isoform X1 [K02649]
  PIK3CD (129551508): phosphatidylinositol 4,5-bisphosphate 3-kinase catalytic subunit delta isoform isoform X1 [K00922; EC 2.7.1.153]
  PIK3CB (129547146): phosphatidylinositol 4,5-bisphosphate 3-kinase catalytic subunit beta isoform isoform X1 [K00922; EC 2.7.1.153]
  AKT1 (129550706): RAC-alpha serine/threonine-protein kinase [K04456; EC 2.7.11.1]
  AKT3 (129551602): RAC-gamma serine/threonine-protein kinase isoform X1 [K04456; EC 2.7.11.1]
  AKT2 (129546814): RAC-beta serine/threonine-protein kinase [K04456; EC 2.7.11.1]
  MTOR (129551531): serine/threonine-protein kinase mTOR isoform X1 [K07203; EC 2.7.11.1]
  ULK1 (129542526): serine/threonine-protein kinase ULK1 [K21357; EC 2.7.11.1]
  ULK2 (129544195): serine/threonine-protein kinase ULK2 isoform X1 [K08269; EC 2.7.11.1]
  ATG101 (129535748): autophagy-related protein 101 isoform X1 [K19730]
  ATG13 (129554798): autophagy-related protein 13 isoform X1 [K08331]
  RB1CC1 (129559855): RB1-inducible coiled-coil protein 1 [K17589]
  AMBRA1 (129554797): activating molecule in BECN1-regulated autophagy protein 1 isoform X1 [K17985]
  129550493: LOW QUALITY PROTEIN: beclin-1-like [K08334]
  BECN2 (129551103): beclin-2 [K08334]
  BECN1 (129544444): beclin-1 [K08334]
  129552091: beclin-2-like [K08334]
  129540359: beclin-2-like [K08334]
  PIK3R4 (129549374): phosphoinositide 3-kinase regulatory subunit 4 isoform X1 [K08333; EC 2.7.11.1]
  ATG14 (129563556): beclin 1-associated autophagy-related key regulator [K17889]
  NRBF2 (129555797): nuclear receptor-binding factor 2 [K21246]
  PIK3C3 (129549677): phosphatidylinositol 3-kinase catalytic subunit type 3 [K00914; EC 2.7.1.137]
  ATG2A (129548797): autophagy-related protein 2 homolog A [K17906]
  ATG2B (129550628): autophagy-related protein 2 homolog B isoform X1 [K17906]
  WIPI1 (129544785): WD repeat domain phosphoinositide-interacting protein 1 isoform X1 [K17908]
  WIPI2 (129545777): WD repeat domain phosphoinositide-interacting protein 2 [K17908]

Compounds on the reference map, across all species:
Hydrogen peroxide; Zinc cation; Copper; Calcium cation; Nitric oxide; Superoxide; D-myo-Inositol 1,4,5-trisphosphate; Hg; 1-Phosphatidyl-1D-myo-inositol 3-phosphate; Phosphatidylinositol-3,4,5-trisphosphate; Fe2+; Amyloid beta protein 40; Amyloid beta protein 42; Peroxynitrite; Manganese(2+); [Protein]-N(epsilon)-(carboxymethyl)lysine; [Protein]-N(epsilon)-(carboxyethyl)lysine; [Protein]-pyrraline; [Protein]-pentosidine

Related pathways:
  Oxidative phosphorylation; Proteasome; Calcium signaling pathway; Autophagy - animal; Protein processing in endoplasmic reticulum; Apoptosis; Wnt signaling pathway; Insulin signaling pathway; AGE-RAGE signaling pathway in diabetic complications
